Acyl-CoA synthetase pathway

Organism: Citrullus lanatus
Source: Plant Reactome R-CLA-1119623

Inferred computationally, by protein orthology, from the curated rice pathway; names of forms and residue numbers follow that pathway's proteins.

Part of: Fatty acid and lipid metabolism

Steps:

1. a fatty acid+coenzyme A+ATP->a fatty acyl CoA+diphosphate+AMP
Inputs: a fatty acid + CoA-SH + ATP
Outputs: FACoA + PPi + AMP
Location: cytosol
Catalysed by: Cla023168, long-chain fatty acid-CoA ligase activity (EC 6.2.1.3)
Where:
  a fatty acid = fatty acid
  CoA-SH = coenzyme A(4-)
  FACoA = fatty acyl-CoA(4-)

Genes (1): Cla023168